A KEGG organism pathway
Organism: Agrilus planipennis (emerald ash borer) (Eukaryotes > Animals > Insects > Coleoptera)
The steps and any description are KEGG's general ones. This genome's genes are matched to them by orthology.

## Reaction sequence 1
1) (6Z,9Z,12Z,15Z,18Z,21Z)-Tetracosahexaenoyl-CoA => (2E,6Z,9Z,12Z,15Z,18Z,21Z)-Tetracosaheptaenoyl-CoA. (6Z,9Z,12Z,15Z,18Z,21Z)-Tetracosahexaenoyl-CoA + Oxygen <=> (2E,6Z,9Z,12Z,15Z,18Z,21Z)-Tetracosaheptaenoyl-CoA + Hydrogen peroxide (R07934, EC 1.3.3.6). Catalysed by acyl-CoA oxidase: 108733610, 108742012.
2) (2E,6Z,9Z,12Z,15Z,18Z,21Z)-Tetracosaheptaenoyl-CoA => (3R,6Z,9Z,12Z,15Z,18Z,21Z)-3-Hydroxytetracosahexaenoyl-CoA. (3R,6Z,9Z,12Z,15Z,18Z,21Z)-3-Hydroxytetracosahexaenoyl-CoA <=> (2E,6Z,9Z,12Z,15Z,18Z,21Z)-Tetracosaheptaenoyl-CoA + H2O (R07935, EC 4.2.1.119). Catalysed by (3R)-3-hydroxyacyl-CoA dehydrogenase / 3a,7a,12a-trihydroxy-5b-cholest-24-enoyl-CoA hydratase / enoyl-CoA hydratase 2: 108736403.
3) (3R,6Z,9Z,12Z,15Z,18Z,21Z)-3-Hydroxytetracosahexaenoyl-CoA => (6Z,9Z,12Z,15Z,18Z,21Z)-3-Oxotetracosahexaenoyl-CoA. (3R,6Z,9Z,12Z,15Z,18Z,21Z)-3-Hydroxytetracosahexaenoyl-CoA + NAD+ <=> (6Z,9Z,12Z,15Z,18Z,21Z)-3-Oxotetracosahexaenoyl-CoA + NADH + H+ (R07936, EC 1.1.1.-). Catalysed by (3R)-3-hydroxyacyl-CoA dehydrogenase / 3a,7a,12a-trihydroxy-5b-cholest-24-enoyl-CoA hydratase / enoyl-CoA hydratase 2: 108736403.
4) (6Z,9Z,12Z,15Z,18Z,21Z)-3-Oxotetracosahexaenoyl-CoA => (4Z,7Z,10Z,13Z,16Z,19Z)-Docosahexaenoyl-CoA. (4Z,7Z,10Z,13Z,16Z,19Z)-Docosahexaenoyl-CoA + Acetyl-CoA <=> CoA + (6Z,9Z,12Z,15Z,18Z,21Z)-3-Oxotetracosahexaenoyl-CoA (R07937, EC 2.3.1.176). Catalysed by sterol carrier protein 2: ScpX (108735274).
5) New starting compound: (6Z,9Z,12Z,15Z,18Z)-Tetracosapentaenoyl-CoA => (2E,6Z,9Z,12Z,15Z,18Z)-Tetracosahexaenoyl-CoA. (6Z,9Z,12Z,15Z,18Z)-Tetracosapentaenoyl-CoA + Oxygen <=> (2E,6Z,9Z,12Z,15Z,18Z)-Tetracosahexaenoyl-CoA + Hydrogen peroxide (R07950, EC 1.3.3.6). Catalysed by acyl-CoA oxidase: 108733610, 108742012.
6) (2E,6Z,9Z,12Z,15Z,18Z)-Tetracosahexaenoyl-CoA => (3R,6Z,9Z,12Z,15Z,18Z)-3-Hydroxytetracosapentaenoyl-CoA. (3R,6Z,9Z,12Z,15Z,18Z)-3-Hydroxytetracosapentaenoyl-CoA <=> (2E,6Z,9Z,12Z,15Z,18Z)-Tetracosahexaenoyl-CoA + H2O (R07951, EC 4.2.1.119). Catalysed by (3R)-3-hydroxyacyl-CoA dehydrogenase / 3a,7a,12a-trihydroxy-5b-cholest-24-enoyl-CoA hydratase / enoyl-CoA hydratase 2: 108736403.
7) (3R,6Z,9Z,12Z,15Z,18Z)-3-Hydroxytetracosapentaenoyl-CoA => (6Z,9Z,12Z,15Z,18Z)-3-Oxotetracosapentaenoyl-CoA. (3R,6Z,9Z,12Z,15Z,18Z)-3-Hydroxytetracosapentaenoyl-CoA + NAD+ <=> (6Z,9Z,12Z,15Z,18Z)-3-Oxotetracosapentaenoyl-CoA + NADH + H+ (R07952, EC 1.1.1.-). Catalysed by (3R)-3-hydroxyacyl-CoA dehydrogenase / 3a,7a,12a-trihydroxy-5b-cholest-24-enoyl-CoA hydratase / enoyl-CoA hydratase 2: 108736403.
8) (6Z,9Z,12Z,15Z,18Z)-3-Oxotetracosapentaenoyl-CoA => (4Z,7Z,10Z,13Z,16Z)-Docosapentaenoyl-CoA. (4Z,7Z,10Z,13Z,16Z)-Docosapentaenoyl-CoA + Acetyl-CoA <=> CoA + (6Z,9Z,12Z,15Z,18Z)-3-Oxotetracosapentaenoyl-CoA (R07953, EC 2.3.1.176). Catalysed by sterol carrier protein 2: ScpX.

## Further reactions
  Palmitoyl-CoA => 3-Oxostearoyl-CoA + CO2 + CoA. Malonyl-CoA + Palmitoyl-CoA <=> 3-Oxostearoyl-CoA + CoA + CO2 (R07758, EC 2.3.1.199). Catalysed by elongation of very long chain fatty acids protein 6: Baldspot (108732976).
  3-Oxostearoyl-CoA + NADPH + H+ => NADP+ + 3-Hydroxyoctadecanoyl-CoA. 3-Oxostearoyl-CoA + NADPH + H+ <=> 3-Hydroxyoctadecanoyl-CoA + NADP+ (R07759, EC 1.1.1.330). Catalysed by 17beta-estradiol 17-dehydrogenase / very-long-chain 3-oxoacyl-CoA reductase: 112905618, 108735246.
  3-Hydroxyoctadecanoyl-CoA => (2E)-Octadecenoyl-CoA. 3-Hydroxyoctadecanoyl-CoA <=> (2E)-Octadecenoyl-CoA + H2O (R07760, EC 4.2.1.134). Catalysed by very-long-chain (3R)-3-hydroxyacyl-CoA dehydratase: Hacd2 (108735665), Hacd1 (108735770).
  NADPH + H+ + (2E)-Octadecenoyl-CoA => Stearoyl-CoA. (2E)-Octadecenoyl-CoA + NADPH + H+ <=> Stearoyl-CoA + NADP+ (R07761, EC 1.3.1.93). Catalysed by very-long-chain enoyl-CoA reductase: Sc2 (108740928).
  Stearoyl-CoA => Oleoyl-CoA. Stearoyl-CoA + 2 Ferrocytochrome b5 + Oxygen + 2 H+ <=> Oleoyl-CoA + 2 Ferricytochrome b5 + 2 H2O (R02222, EC 1.14.19.1). Catalysed by stearoyl-CoA desaturase (Delta-9 desaturase): 108738524, 112905572, 108738777, 108738797, 108738799, 108738800, 108738804, 108738815.
  Palmitoyl-CoA => Palmitoleoyl-CoA. Palmitoyl-CoA + 2 Ferrocytochrome b5 + Oxygen + 2 H+ <=> Palmitoleoyl-CoA + 2 Ferricytochrome b5 + 2 H2O (R12173, EC 1.14.19.1). Catalysed by stearoyl-CoA desaturase (Delta-9 desaturase): 108738524, 112905572, 108738777, 108738797, 108738799, 108738800, 108738804, 108738815.

## Other genes on the map
  108738366: elongation of very long chain fatty acids protein 4-like [K10249; EC 2.3.1.199]
  108737661: elongation of very long chain fatty acids protein AAEL008004 isoform X1 [K10250; EC 2.3.1.199]

Name of this pathway: Biosynthesis of unsaturated fatty acids - Agrilus planipennis (emerald ash borer)
KEGG pathway apln01040
Class: Metabolism > Lipid metabolism

## Modules complete in this genome
  Fatty acid elongation in endoplasmic reticulum (M00415)
  beta-Oxidation, peroxisome, VLCFA (M00861)
